Organism: Paenirhodobacter huangdaonensis. Proteins placed by automatic annotation (unreviewed entries).

Sub-pathway: sulfite from sulfate
Step 1 of 3: sulfate adenylyltransferase (EC 2.7.7.4); adenylyl-sulfate kinase (EC 2.7.1.25). Genes: cysC (EOW66_01875, A0A3S3LH93)
  sulfate + ATP + H(+) = adenosine 5'-phosphosulfate + diphosphate [RHEA:18133]
  adenosine 5'-phosphosulfate + ATP = 3'-phosphoadenylyl sulfate + ADP + H(+) [RHEA:24152]

Pathway: hydrogen sulfide biosynthesis (sulfur metabolism) in Paenirhodobacter huangdaonensis.
